simplecoumarins biosynthesis

Organism: Zea mays
Source: MaizeCyc Gramene table (computationally predicted pathway/genome database)

Identifier: PWY-5868
Synonyms: coumarin biosynthesis
Pathway class: Coumarins Biosynthesis
Evidence in the reference record: experimental

Summary (from the reference record of this pathway):
Coumarins (1,2-benzopyrones) are a large group of naturally occurring secondary metabolites ubiquitously present in higher plants. Over 1000 such compounds have already been described. Coumarins are endowed with diverse biological activities and used in various therapeutic fields such as treatment of multiple sclerosis [PMID 9804693], T cell lymphoma [PMID 14609767], multi drug resistant tumor [PMID 15999537], organ transplant [PMID 15471907] and in the treatment of nicotine addiction [PMID 15735609]. Coumarins are further sub classified in to four major groups namely 1. Simple Coumarins 2. Furano Coumarins 3. Pyranocoumarins 4. Phenyl Coumarins Simple Coumarins These are compounds wide spread in plants. Some of the common example of this category of Coumarins includes coumarin, umbelliferone, herniarin, scopoletin and esculetin.

Reaction steps:
1. 4-coumarate + coenzyme A + ATP => (E)-4-coumaroyl-CoA + AMP + diphosphate (EC 6.2.1.12; 4-COUMARATE--COA-LIGASE-RXN)
   enzyme: Putative 4-coumarate-CoA ligase-like protein, encoded by GBWI-50629
   enzyme: Trans-feruloyl-CoA synthase, encoded by GBWI-70120, GBWI-71027, GBWI-66373, GBWI-85908, GBWI-52781
   enzyme: 4-coumarate--CoA ligase, encoded by GBWI-82535, GBWI-57168, GBWI-58783, GBWI-84430, GBWI-82387
   enzyme: Long-chain-fatty-acid--CoA ligase, encoded by GBWI-78867, GBWI-73157
2. shikimate + (E)-4-coumaroyl-CoA => 4-coumaroylshikimate + coenzyme A (EC 2.3.1.133; 2.3.1.133-RXN)
   enzyme: Shikimate O-hydroxycinnamoyltransferase, encoded by GBWI-75671, GBWI-49632, GBWI-67630, GBWI-78413, GBWI-57270
3. 4-coumaroylshikimate + NADPH + dioxygen + H+ => 5-O-caffeoylshikimate + NADP+ + H2O (EC 1.14.13.36; RXN-2581)
   enzyme: 5-O-(4-coumaroyl)-D-quinate 3'-monooxygenase, encoded by GBWI-79982, GBWI-76013, GBWI-63681
4. 5-O-caffeoylshikimate => caffeate (RXN-9266)
   no enzyme is linked to this step in the database
5. caffeate => a demethylated methyl acceptor + 2-hydroxycaffeate (RXN-9267)
   no enzyme is linked to this step in the database
6. 2-hydroxycaffeate => esculetin (RXN-9268)
   no enzyme is linked to this step in the database
7. 4-coumarate => 2,4-dihydroxycinnamate (RXN-9260)
   no enzyme is linked to this step in the database
8. 2,4-dihydroxycinnamate => umbelliferone (RXN-9261)
   no enzyme is linked to this step in the database
9. umbelliferone => esculetin (RXN-9262)
   no enzyme is linked to this step in the database
10. S-adenosyl-L-methionine + esculetin => a demethylated methyl acceptor + scopoletin + S-adenosyl-L-homocysteine (RXN-9263)
   no enzyme is linked to this step in the database
   follows step 6
11. scopoletin => a demethylated methyl acceptor + scoparone (RXN-9272)
   no enzyme is linked to this step in the database
12. S-adenosyl-L-methionine + trans-caffeate => H+ + ferulate + S-adenosyl-L-homocysteine (EC 2.1.1.68; RXN-1104)
   enzyme: Quercetin 3-O-methyltransferase, encoded by GBWI-69591, GBWI-53717
   follows step 4
13. ferulate => 2-hydroxyferulate (RXN-9269)
   no enzyme is linked to this step in the database
14. 2-hydroxyferulate => scopoletin (RXN-9270)
   no enzyme is linked to this step in the database
15. scopoletin => ayapin (RXN-9273)
   no enzyme is linked to this step in the database
   follows step 10
16. esculetin => a demethylated methyl acceptor + isoscopoletin (RXN-9289)
   no enzyme is linked to this step in the database
   follows step 6
17. umbelliferone => a demethylated methyl acceptor + herniarin (RXN-9264)
   no enzyme is linked to this step in the database
   follows step 8
18. herniarin => isoscopoletin (RXN-9265)
   no enzyme is linked to this step in the database
19. isoscopoletin => ayapin (RXN-9274)
   no enzyme is linked to this step in the database
   follows step 16
20. isoscopoletin => a demethylated methyl acceptor + scoparone (RXN-9271)
   no enzyme is linked to this step in the database
   follows step 18

Genes (23): GBWI-50629, GBWI-70120, GBWI-82535, GBWI-71027, GBWI-78867, GBWI-57168, GBWI-73157, GBWI-58783, GBWI-84430, GBWI-82387, GBWI-66373, GBWI-85908, GBWI-52781, GBWI-75671, GBWI-49632, GBWI-67630, GBWI-78413, GBWI-57270, GBWI-79982, GBWI-76013, GBWI-63681, GBWI-69591, GBWI-53717
